Organism: Aequorivita ciconiae. Proteins placed by automatic annotation (unreviewed entries).

Sub-pathway: 3-deoxy-D-manno-octulosonate from D-ribulose 5-phosphate
Step 2 of 3: 3-deoxy-8-phosphooctulonate synthase (EC 2.5.1.55). Genes: EI546_15360 (A0A410G6V0)
  D-arabinose 5-phosphate + phosphoenolpyruvate + H2O = 3-deoxy-alpha-D-manno-2-octulosonate-8-phosphate + phosphate [RHEA:14053]

Pathway: 3-deoxy-D-manno-octulosonate biosynthesis (carbohydrate biosynthesis) in Aequorivita ciconiae.
